IMP biosynthesis via salvage pathway in Amycolatopsis sacchari

Class: Purine metabolism. Proteins placed by automatic annotation (unreviewed entries).

Sub-pathway: IMP from hypoxanthine
Step 1 of 1: hypoxanthine phosphoribosyltransferase (EC 2.4.2.8). Genes: SAMN05421835_13313 (A0A1I4C8D2)
  GMP + diphosphate = guanine + 5-phospho-alpha-D-ribose 1-diphosphate [RHEA:25424]
  IMP + diphosphate = hypoxanthine + 5-phospho-alpha-D-ribose 1-diphosphate [RHEA:17973]
